Arginine biosynthesis - Otolemur garnettii (small-eared galago)
KEGG pathway oga00220
Organism: Otolemur garnettii (small-eared galago) (Eukaryotes > Animals > Mammals > Primates)
Genes are placed on KEGG's reference pathway by orthology. The organism may not use every step.
Class: Metabolism > Amino acid metabolism

Urea cycle (module M00029, complete in this genome):
1) Ammonia => Carbamoyl phosphate. 2 ATP + Ammonia + CO2 + H2O <=> 2 ADP + Orthophosphate + Carbamoyl phosphate (R00149, EC 6.3.4.16). Catalysed by carbamoyl-phosphate synthase (ammonia): CPS1 (100951321).
2) Carbamoyl phosphate + L-Ornithine => L-Citrulline. Carbamoyl phosphate + L-Ornithine <=> Orthophosphate + L-Citrulline (R01398, EC 2.1.3.3). Catalysed by ornithine carbamoyltransferase: OTC (100953823).
3) L-Citrulline + L-Aspartate => N-(L-Arginino)succinate. ATP + L-Citrulline + L-Aspartate <=> AMP + Diphosphate + N-(L-Arginino)succinate (R01954, EC 6.3.4.5). Catalysed by argininosuccinate synthase: ASS1 (100963219).
4) N-(L-Arginino)succinate => L-Arginine + Fumarate. N-(L-Arginino)succinate <=> Fumarate + L-Arginine (R01086, EC 4.3.2.1). Catalysed by argininosuccinate lyase: ASL (100952635).
5) L-Arginine => L-Ornithine + Urea. L-Arginine + H2O <=> L-Ornithine + Urea (R00551, EC 3.5.3.1). Catalysed by arginase: 100954542, 100957781, ARG2 (100964594).

Ornithine-ammonia cycle (module M00978, partly present):
1) Ammonia => L-Glutamine. ATP + L-Glutamate + Ammonia <=> ADP + Orthophosphate + L-Glutamine (R00253, EC 6.3.1.2). Catalysed by glutamine synthetase: GLUL (100964656).
2) L-Glutamine => Carbamoyl phosphate. 2 ATP + L-Glutamine + HCO3- + H2O <=> 2 ADP + Orthophosphate + L-Glutamate + Carbamoyl phosphate (R00575, EC 6.3.5.5). Catalysed by carbamoyl-phosphate synthase / aspartate carbamoyltransferase / dihydroorotase: CAD (100953236).
3) Carbamoyl phosphate => L-Citrulline. Reaction R01398 (OTC), as in step 2 of module M00029.
4) L-Citrulline => N-(L-Arginino)succinate. Reaction R01954 (ASS1), as in step 3 of module M00029.
5) N-(L-Arginino)succinate => L-Arginine. Reaction R01086 (ASL), as in step 4 of module M00029.
6) L-Arginine => CO2 + Ammonia. Reaction R13308. No gene is listed for this step.

Further reactions:
L-Glutamate => N-Acetyl-L-glutamate. Acetyl-CoA + L-Glutamate <=> CoA + N-Acetyl-L-glutamate (R00259, EC 2.3.1.1). Catalysed by N-acetylglutamate synthase: NAGS (100942802).
N-Acetylornithine => L-Ornithine. N-Acetylornithine + H2O <=> Acetate + L-Ornithine (R00669, EC 3.5.1.14). Catalysed by aminoacylase: ACY1 (100943762).
L-Glutamate <=> Ammonia. L-Glutamate + NAD+ + H2O <=> 2-Oxoglutarate + Ammonia + NADH + H+ (R00243, EC 1.4.1.3). Catalysed by glutamate dehydrogenase (NAD(P)+): 100947600, GLUD1 (100954275).
L-Glutamate <=> Ammonia. L-Glutamate + NADP+ + H2O <=> 2-Oxoglutarate + Ammonia + NADPH + H+ (R00248, EC 1.4.1.3). Catalysed by glutamate dehydrogenase (NAD(P)+): 100947600, GLUD1.
L-Arginine <=> L-Citrulline. 2 L-Arginine + 4 Oxygen + 3 NADPH + 3 H+ <=> 2 Nitric oxide + 2 L-Citrulline + 3 NADP+ + 4 H2O (R00557, EC 1.14.13.39). Catalysed by nitric-oxide synthase, brain: NOS1 (100946509); nitric-oxide synthase, inducible: NOS2 (100958618); nitric-oxide synthase, endothelial: NOS3 (100956703).
L-Glutamine => Ammonia. L-Glutamine + H2O <=> L-Glutamate + Ammonia (R00256, EC 3.5.1.2, 6.3.5.5). Catalysed by glutaminase: GLS2 (100942507), GLS (100956041); carbamoyl-phosphate synthase / aspartate carbamoyltransferase / dihydroorotase: CAD.
2-Oxoglutarate => L-Glutamate. L-Alanine + 2-Oxoglutarate <=> Pyruvate + L-Glutamate (R00258, EC 2.6.1.2). Catalysed by alanine transaminase: 100948697, GPT2 (100956293).
2-Oxoglutarate => L-Glutamate. L-Aspartate + 2-Oxoglutarate <=> Oxaloacetate + L-Glutamate (R00355, EC 2.6.1.1). Catalysed by aspartate aminotransferase, cytoplasmic: GOT1L1 (100945070), GOT1 (100953340); aspartate aminotransferase, mitochondrial: GOT2 (100953156).

Modules complete in this genome:
Urea cycle (M00029)
Arginine biosynthesis, ornithine => arginine (M00844)
